Organism: Gossypium hirsutum
Source: MapMan bin assignment (PLAZA 5.0)

Reductase (4):
Gohir.A07G153400, Gohir.D07G159500, Gohir.A07G203300, Gohir.D07G209500

Reductase (9):
Gohir.A01G141800, Gohir.A03G080200, Gohir.A10G096900, Gohir.A11G179200, Gohir.D01G101800, Gohir.D02G096300, Gohir.D05G192850, Gohir.D10G091200, Gohir.D11G186900

MapMan bin: Protein modification > S-nitrosylation
Identifier: 18.7
Parent bin: Protein modification
Child terms with annotated genes: Protein modification > S-nitrosylation > S-nitrosoglutathione reductase (GSNOR) (4); Protein modification > S-nitrosylation > protein-S-nitrosothiol reductase (TRX5) (9)
